# Naphthalene degradation - Pseudonocardia dioxanivorans
KEGG pathway pdx00626
Organism: Pseudonocardia dioxanivorans (Prokaryotes > Bacteria > Actinomycetota > Pseudonocardia)
Genes are placed on KEGG's reference pathway by orthology. The organism may not use every step.
Class: Metabolism > Xenobiotics biodegradation and metabolism

## Reactions
* 1-Hydroxymethylnaphthalene => 1-Naphthaldehyde. 1-Hydroxymethylnaphthalene + NAD+ <=> 1-Naphthaldehyde + NADH + H+ (R06917, EC 1.1.1.1). Catalysed by alcohol dehydrogenase: Psed_5866; alcohol dehydrogenase, propanol-preferring: Psed_4985.
* (2-Naphthyl)methanol => 2-Naphthaldehyde. (2-Naphthyl)methanol + NAD+ <=> 2-Naphthaldehyde + NADH + H+ (R06927, EC 1.1.1.1). Catalysed by alcohol dehydrogenase: Psed_5866; alcohol dehydrogenase, propanol-preferring: Psed_4985.
